Organism: Beta vulgaris subsp. vulgaris
Source: MapMan bin assignment (MapMan store resource 534)

Genes assigned to this bin (1):
- bv8_194810_jnsn

MapMan bin: RNA biosynthesis > RNA polymerase II-dependent transcription > transcription co-activation > MEDIATOR complex > head module > component MED17
Identifier: 15.3.4.4.1.4
Parent bin: RNA biosynthesis > RNA polymerase II-dependent transcription > transcription co-activation > MEDIATOR complex > head module
